Pathway: Cyanoamino acid metabolism - Pseudohongiella spirulinae
KEGG pathway pspi00460
Organism: Pseudohongiella spirulinae (Prokaryotes > Bacteria > other Gammaproteobacteria > Pseudohongiella)
The steps and any description are KEGG's general ones. This genome's genes are matched to them by orthology.
Class: Metabolism > Metabolism of other amino acids

## Reactions
- L-Asparagine => L-Aspartate. L-Asparagine + H2O <=> L-Aspartate + Ammonia (R00485, EC 3.5.1.1). Catalysed by L-asparaginase: PS2015_2895.
- 3-Cyano-L-alanine => gamma-Glutamyl-beta-cyanoalanine. 3-Cyano-L-alanine + L-Glutamate <=> gamma-Glutamyl-beta-cyanoalanine + H2O (R03970, EC 2.3.2.2). Catalysed by gamma-glutamyltranspeptidase / glutathione hydrolase: PS2015_1305, PS2015_1728, PS2015_2826, PS2015_2870.
- 3-Aminopropiononitrile => gamma-Glutamyl-beta-aminopropiononitrile. 3-Aminopropiononitrile + L-Glutamate <=> gamma-Glutamyl-beta-aminopropiononitrile + H2O (R03971, EC 2.3.2.2). Catalysed by gamma-glutamyltranspeptidase / glutathione hydrolase: PS2015_1305, PS2015_1728, PS2015_2826, PS2015_2870.
- Glycine <=> L-Serine. 5,10-Methylenetetrahydrofolate + Glycine + H2O <=> Tetrahydrofolate + L-Serine (R00945, EC 2.1.2.1). Catalysed by glycine hydroxymethyltransferase: PS2015_722.
